IAA biosynthesis VI (via indole-3-acetamide)

Organism: Lupinus angustifolius
Source: Plant Reactome R-LAN-1119388; GO: obsolete indoleacetic acid biosynthetic process via tryptophan (GO:0009848)

Inferred computationally, by protein orthology, from the curated rice pathway; names of forms and residue numbers follow that pathway's proteins.

Parent pathway: Hormone signaling, transport, and metabolism

Steps:

(1) indole acetamide hydrolase/amidase
Equation: indole-3-acetamide + H2O -> IAA + NH3
Takes place in: cytosol
Catalysed by: Homologues of amidase family protein (LOC_OS04G02754.1), amidase activity (EC 3.5.1.4)
Where:
  IAA = indole-3-acetic acid
  Homologues of amidase family protein (LOC_OS04G02754.1) = any of LOC109354298, LOC109346194

Genes (2): LOC109346194, LOC109354298